Organism: Triticum aestivum
Source: MapMan bin assignment (PLAZA 5.0)

Genes assigned to this bin (24):
- LOC123040663 (E3 ubiquitin-protein ligase At1g12760)
- LOC123046280 (E3 ubiquitin-protein ligase At1g12760)
- LOC123052689 (E3 ubiquitin-protein ligase At4g11680)
- LOC123054144 (E3 ubiquitin-protein ligase At1g12760)
- LOC123060466 (E3 ubiquitin-protein ligase At1g12760)
- LOC123069017 (E3 ubiquitin-protein ligase At1g63170)
- LOC123077539 (E3 ubiquitin-protein ligase At1g12760)
- LOC123103502 (E3 ubiquitin-protein ligase At1g63170)
- LOC123111720 (E3 ubiquitin-protein ligase At1g12760)
- LOC123114873 (E3 ubiquitin-protein ligase At1g12760)
- LOC123121274 (E3 ubiquitin-protein ligase At1g63170)
- LOC123127980 (E3 ubiquitin-protein ligase At1g63170)
- LOC123128322 (E3 ubiquitin protein ligase RIE1)
- LOC123128685 (E3 ubiquitin-protein ligase At1g63170)
- LOC123134759 (E3 ubiquitin-protein ligase At4g11680-like)
- LOC123137647 (E3 ubiquitin-protein ligase At1g63170)
- LOC123138169 (E3 ubiquitin protein ligase RIE1)
- LOC123138823 (E3 ubiquitin-protein ligase At4g11680-like)
- LOC123145077 (E3 ubiquitin-protein ligase At1g63170)
- LOC123145427 (E3 ubiquitin protein ligase RIE1)
- LOC123145815 (E3 ubiquitin-protein ligase At1g63170)
- LOC123180696 (E3 ubiquitin-protein ligase At1g12760)
- LOC123185229 (E3 ubiquitin-protein ligase At1g12760-like)
- LOC123190037 (E3 ubiquitin-protein ligase At1g12760)

MapMan bin: Protein homeostasis > ubiquitin-proteasome system > ubiquitin-fold protein conjugation > ubiquitin conjugation (ubiquitylation) > ubiquitin-ligase E3 activities > RING-domain E3 ligase activities > RING-H2-class ligase activities > ubiquitin protein ligase (RIE1)
Identifier: 19.2.2.1.4.3.3.7
Parent bin: Protein homeostasis > ubiquitin-proteasome system > ubiquitin-fold protein conjugation > ubiquitin conjugation (ubiquitylation) > ubiquitin-ligase E3 activities > RING-domain E3 ligase activities > RING-H2-class ligase activities
